Tricarboxylic acid cycle in Beauveria bassiana ARSEF 2860

Class: Carbohydrate metabolism. Proteins placed by automatic annotation (unreviewed entries).

Sub-pathway: succinate from succinyl-CoA (ligase route)
Step 1 of 1: succinate--CoA ligase (ADP-forming) (EC 6.2.1.5). Genes: BBA_09889 (J4UFB0), BBA_07097 (J4UJK7)
  succinate + ATP + CoA = succinyl-CoA + ADP + phosphate [RHEA:17661]

Sub-pathway: fumarate from succinate (eukaryal route)
Step 1 of 1: succinate dehydrogenase (EC 1.3.5.1). Genes: BBA_07028 (J5JDK9), BBA_01002 (J5K0V1)
  a quinone + succinate = fumarate + a quinol [RHEA:40523]

Not placed at a step:
Other members. Genes: BBA_06367 (J5JGG8), BBA_06360 (J5JPF4)
